Pathway: Phenylalanine, tyrosine and tryptophan biosynthesis - Marinobacter similis
KEGG pathway msx00400
Organism: Marinobacter similis (Prokaryotes > Bacteria > other Gammaproteobacteria > Marinobacter)
Derived from the reference map by orthology, which does not show that the pathway is active here.
Class: Metabolism > Amino acid metabolism

Reactions
* Phosphoenolpyruvate + D-Erythrose 4-phosphate => 2-Dehydro-3-deoxy-D-arabino-heptonate 7-phosphate. Phosphoenolpyruvate + D-Erythrose 4-phosphate + H2O <=> 2-Dehydro-3-deoxy-D-arabino-heptonate 7-phosphate + Orthophosphate (R01826, EC 2.5.1.54). Catalysed by 3-deoxy-7-phosphoheptulonate synthase: AU14_08585, AU14_01525.
* 3-Dehydroquinate <=> 3-Dehydroshikimate. 3-Dehydroquinate <=> 3-Dehydroshikimate + H2O (R03084, EC 4.2.1.10). Catalysed by 3-dehydroquinate dehydratase II: AU14_18605.
* 3-Dehydroshikimate <=> Shikimate. Shikimate + NADP+ <=> 3-Dehydroshikimate + NADPH + H+ (R02413, EC 1.1.1.25). Catalysed by shikimate dehydrogenase: aroE (AU14_06905).
* Shikimate => Shikimate 3-phosphate. ATP + Shikimate <=> ADP + Shikimate 3-phosphate (R02412, EC 2.7.1.71). Catalysed by shikimate kinase: AU14_05935, aroK (AU14_13945).
* Chorismate => Anthranilate. Chorismate + Ammonia <=> Anthranilate + Pyruvate + H2O (R00985, EC 4.1.3.27). Catalysed by anthranilate synthase component I: AU14_08430.
* Chorismate => Anthranilate. Chorismate + L-Glutamine <=> Anthranilate + Pyruvate + L-Glutamate (R00986, EC 4.1.3.27). Catalysed by anthranilate synthase component I: AU14_08430.
* Anthranilate <=> N-(5-Phospho-D-ribosyl)anthranilate. N-(5-Phospho-D-ribosyl)anthranilate + Diphosphate <=> Anthranilate + 5-Phospho-alpha-D-ribose 1-diphosphate (R01073, EC 2.4.2.18). Catalysed by anthranilate phosphoribosyltransferase: trpD (AU14_08420).
* 1-(2-Carboxyphenylamino)-1-deoxy-D-ribulose 5-phosphate <=> Indoleglycerol phosphate. 1-(2-Carboxyphenylamino)-1-deoxy-D-ribulose 5-phosphate <=> Indoleglycerol phosphate + CO2 + H2O (R03508, EC 4.1.1.48). Catalysed by indole-3-glycerol phosphate synthase: trpC (AU14_08415).
* Indoleglycerol phosphate <=> L-Tryptophan. L-Serine + Indoleglycerol phosphate <=> L-Tryptophan + D-Glyceraldehyde 3-phosphate + H2O (R02722, EC 4.2.1.20). Catalysed by tryptophan synthase alpha chain: trpA (AU14_01460); tryptophan synthase beta chain: AU14_01455.
* Chorismate <=> Prephenate (R01715, EC 5.4.99.5). Catalysed by chorismate mutase / prephenate dehydratase: AU14_03605.
* Prephenate => Phenylpyruvate. Prephenate <=> Phenylpyruvate + H2O + CO2 (R01373, EC 4.2.1.51). Catalysed by chorismate mutase / prephenate dehydratase: AU14_03605.
* Phenylpyruvate <=> L-Phenylalanine. L-Phenylalanine + 2-Oxoglutarate <=> Phenylpyruvate + L-Glutamate (R00694, EC 2.6.1.9). Catalysed by histidinol-phosphate aminotransferase: AU14_12400.
* 3-(4-Hydroxyphenyl)pyruvate <=> L-Tyrosine. L-Tyrosine + 2-Oxoglutarate <=> 3-(4-Hydroxyphenyl)pyruvate + L-Glutamate (R00734, EC 2.6.1.9). Catalysed by histidinol-phosphate aminotransferase: AU14_12400.
* L-Arogenate => L-Phenylalanine. L-Arogenate <=> L-Phenylalanine + H2O + CO2 (R00691, EC 4.2.1.51). Catalysed by chorismate mutase / prephenate dehydratase: AU14_03605.
* Indoleglycerol phosphate <=> Indole. Indoleglycerol phosphate <=> Indole + D-Glyceraldehyde 3-phosphate (R02340, EC 4.2.1.20). Catalysed by tryptophan synthase alpha chain: trpA; tryptophan synthase beta chain: AU14_01455.
* Indole => L-Tryptophan. L-Serine + Indole <=> L-Tryptophan + H2O (R00674, EC 4.2.1.20). Catalysed by tryptophan synthase alpha chain: trpA; tryptophan synthase beta chain: AU14_01455.
